# Riboflavin metabolism - Vibrio cidicii
KEGG pathway vcid00740
Organism: Vibrio cidicii (Prokaryotes > Bacteria > other Gammaproteobacteria > Vibrio)
Derived from the reference map by orthology, which does not show that the pathway is active here.
Only part of this genome's gene assignments is listed here.
Class: Metabolism > Metabolism of cofactors and vitamins

## Reactions
* GTP => 2,5-Diamino-6-(5-phospho-D-ribosylamino)pyrimidin-4(3H)-one. GTP + 4 H2O <=> Formate + 2,5-Diamino-6-(5-phospho-D-ribosylamino)pyrimidin-4(3H)-one + 2 Orthophosphate (R00425, EC 3.5.4.25). Catalysed by 3,4-dihydroxy 2-butanone 4-phosphate synthase / GTP cyclohydrolase II: ribBA (ACSEYT_11220).
* D-Ribulose 5-phosphate => L-3,4-Dihydroxybutan-2-one 4-phosphate. D-Ribulose 5-phosphate <=> L-3,4-Dihydroxybutan-2-one 4-phosphate + Formate (R07281, EC 4.1.99.12). Catalysed by 3,4-dihydroxy 2-butanone 4-phosphate synthase / GTP cyclohydrolase II: ribBA.
* 5-Amino-6-(1-D-ribitylamino)uracil + L-3,4-Dihydroxybutan-2-one 4-phosphate => 6,7-Dimethyl-8-(D-ribityl)lumazine. 5-Amino-6-(1-D-ribitylamino)uracil + L-3,4-Dihydroxybutan-2-one 4-phosphate <=> 6,7-Dimethyl-8-(D-ribityl)lumazine + 2 H2O + Orthophosphate (R04457, EC 2.5.1.78). Catalysed by 6,7-dimethyl-8-ribityllumazine synthase: ribH (ACSEYT_11215).
* Riboflavin => Reduced riboflavin. Reduced riboflavin + NADP+ <=> Riboflavin + NADPH + H+ (R05707, EC 1.5.1.41). Catalysed by NAD(P)H-flavin reductase: fre (ACSEYT_14460).
* FMN => Reduced FMN. Reduced FMN + NAD+ <=> FMN + NADH + H+ (R05705, EC 1.5.1.41). Catalysed by NAD(P)H-flavin reductase: fre.
* Riboflavin => Reduced riboflavin. Reduced riboflavin + NAD+ <=> Riboflavin + NADH + H+ (R09750, EC 1.5.1.41). Catalysed by NAD(P)H-flavin reductase: fre.
